Organism: Leptospira neocaledonica. Proteins placed by automatic annotation (unreviewed entries).

Sub-pathway: AMP from IMP
Step 1 of 2: adenylosuccinate synthase (EC 6.3.4.4). Genes: purA (CH365_07805, A0A2M9ZZK2)
  IMP + L-aspartate + GTP = N(6)-(1,2-dicarboxyethyl)-AMP + GDP + phosphate + 2 H(+) [RHEA:15753]
Step 2 of 2: adenylosuccinate lyase (EC 4.3.2.2). Genes: CH365_10905 (A0A2M9ZYV0)
  N(6)-(1,2-dicarboxyethyl)-AMP = fumarate + AMP [RHEA:16853]
  (2S)-2-[5-amino-1-(5-phospho-beta-D-ribosyl)imidazole-4-carboxamido]succinate = 5-amino-1-(5-phospho-beta-D-ribosyl)imidazole-4-carboxamide + fumarate [RHEA:23920]

Pathway: AMP biosynthesis via de novo pathway (purine metabolism) in Leptospira neocaledonica.
